# Vesicle trafficking > endomembrane trafficking > BLOC-1 endosome-to-vacuole sorting complex > BLOS2 component

Organism: Arabidopsis thaliana
Source: MapMan bin assignment (Mercator4 X4, Ensembl Plants 39)

Genes assigned to this bin (1):
- BLOS2 (biogenesis of lysosome organelles complex 1 subunit-like protein)

Identifier: 22.6.3.2
Parent bin: Vesicle trafficking > endomembrane trafficking > BLOC-1 endosome-to-vacuole sorting complex
